Glycerophospholipid metabolism in Hydrogenobacter thermophilus TK 6
Subsystem of EMBL GEMs Hydrogenobacter thermophilus TK 6, a genome-scale metabolic model of Hydrogenobacter thermophilus TK 6. It holds 89 reactions and 9 genes.
The model file names no subsystems; reactions are grouped by the subsystem or pathway that their identifiers have in BiGG, VMH, KEGG or MetaCyc, so a group may be only a fragment of its pathway.

- Dodecanoyl-ACP (n-C12:0ACP) + H+ + Phosphate => Acyl carrier protein + Dodecanoly-phosphate (n-C12:0) in the cytosol. Acyl-(acyl carrier protein):phosphate acyltransferase (C12:0), encoded by WP_012963443.1.
- Dodecanoly-phosphate (n-C12:0) + Glycerol 3-phosphate => 1-dodecanoyl-sn-glycerol 3-phosphate + H+ + Phosphate in the cytosol. Acyl-phosphate:glycerol-3-phosphate acyltransferase (C12:0), encoded by WP_012963946.1.
- 1-dodecanoyl-sn-glycerol 3-phosphate + Dodecanoyl-ACP (n-C12:0ACP) => Acyl carrier protein + 1,2-didodecanoyl-sn-glycerol 3-phosphate in the cytosol. 1-tetradecanoyl-sn-glycerol 3-phosphate O-acyltransferase (n-C12:0) (EC 2.3.1.51), no gene assigned.
- CTP + H+ + 1,2-didodecanoyl-sn-glycerol 3-phosphate => CDP-1,2-didodecanoylglycerol + Diphosphate in the cytosol. CDP-diacylglycerol synthetase (n-C12:0) (EC 2.7.7.41), encoded by WP_012963481.1 or WP_012964419.1.
- CDP-1,2-didodecanoylglycerol + Glycerol 3-phosphate => CMP + H+ + Phosphatidylglycerophosphate (didodecanoyl, n-C12:0) in the cytosol. Phosphatidylglycerol synthase (n-C12:0) (EC 2.7.8.5), encoded by WP_012963155.1.
- H2O + Phosphatidylglycerophosphate (didodecanoyl, n-C12:0) => Phosphatidylglycerol (didodecanoyl, n-C12:0) + Phosphate in the cytosol. Phosphatidylglycerol phosphate phosphatase (n-C14:0) (EC 3.1.3.27), encoded by WP_012962974.1.
- H+ + Myristoyl-ACP (n-C14:0ACP) + Phosphate => Acyl carrier protein + Tetradecanoyl-phosphate (n-C14:0) in the cytosol. Acyl-(acyl carrier protein):phosphate acyltransferase (C14:0), encoded by WP_012963443.1.
- Glycerol 3-phosphate + Tetradecanoyl-phosphate (n-C14:0) => 1-tetradecanoyl-sn-glycerol 3-phosphate + H+ + Phosphate in the cytosol. Acyl-phosphate:glycerol-3-phosphate acyltransferase (C14:0), encoded by WP_012963946.1.
- 1-tetradecanoyl-sn-glycerol 3-phosphate + Myristoyl-ACP (n-C14:0ACP) => Acyl carrier protein + 1,2-ditetradecanoyl-sn-glycerol 3-phosphate in the cytosol. 1-tetradecanoyl-sn-glycerol 3-phosphate O-acyltransferase (n-C14:0) (EC 2.3.1.51), no gene assigned.
- CTP + H+ + 1,2-ditetradecanoyl-sn-glycerol 3-phosphate => CDP-1,2-ditetradecanoylglycerol + Diphosphate in the cytosol. CDP-diacylglycerol synthetase (n-C14:0) (EC 2.7.7.41), encoded by WP_012963481.1 or WP_012964419.1.
- CDP-1,2-ditetradecanoylglycerol + Glycerol 3-phosphate => CMP + H+ + Phosphatidylglycerophosphate (ditetradecanoyl, n-C14:0) in the cytosol. Phosphatidylglycerol synthase (n-C14:0), encoded by WP_012963155.1.
- H2O + Phosphatidylglycerophosphate (ditetradecanoyl, n-C14:0) => Phosphatidylglycerol (ditetradecanoyl, n-C14:0) + Phosphate in the cytosol. Phosphatidylglycerol phosphate phosphatase (n-C14:0), encoded by WP_012962974.1.
- H+ + Phosphate + Cis-tetradec-7-enoyl-[acyl-carrier protein] (n-C14:1) => Acyl carrier protein + Tetradecanoyl-phosphate (n-C14:1) in the cytosol. Acyl-(acyl carrier protein):phosphate acyltransferase (C14:1), encoded by WP_012963443.1.
- Glycerol 3-phosphate + Tetradecanoyl-phosphate (n-C14:1) => 1-tetradec-7-enoyl-sn-glycerol 3-phosphate + H+ + Phosphate in the cytosol. Acyl-phosphate:glycerol-3-phosphate acyltransferase (C14:1), encoded by WP_012963946.1.
- 1-tetradec-7-enoyl-sn-glycerol 3-phosphate + Cis-tetradec-7-enoyl-[acyl-carrier protein] (n-C14:1) => Acyl carrier protein + 1,2-ditetradec-7-enoyl-sn-glycerol 3-phosphate in the cytosol. 1-tetradec-7-enoyl-sn-glycerol 3-phosphate O-acyltransferase (n-C14:1) (EC 2.3.1.51), no gene assigned.
- CTP + H+ + 1,2-ditetradec-7-enoyl-sn-glycerol 3-phosphate => CDP-1,2-ditetradec-7-enoylglycerol + Diphosphate in the cytosol. CDP-diacylglycerol synthetase (n-C14:1) (EC 2.7.7.41), encoded by WP_012964419.1.
- CDP-1,2-ditetradec-7-enoylglycerol + Glycerol 3-phosphate => CMP + H+ + Phosphatidylglycerophosphate (ditetradec-7-enoyl, n-C14:1) in the cytosol. Phosphatidylglycerol synthase (n-C14:1), encoded by WP_012963155.1.
- H2O + Phosphatidylglycerophosphate (ditetradec-7-enoyl, n-C14:1) => Phosphatidylglycerol (ditetradec-7-enoyl, n-C14:1) + Phosphate in the cytosol. Phosphatidylglycerol phosphate phosphatase (n-C14:1), encoded by WP_012962974.1.
- H+ + Palmitoyl-ACP (n-C16:0ACP) + Phosphate => Acyl carrier protein + Hexadecanoyl-phosphate (n-C16:0) in the cytosol. Acyl-(acyl carrier protein):phosphate acyltransferase (C16:0), encoded by WP_012963443.1.
- Glycerol 3-phosphate + Hexadecanoyl-phosphate (n-C16:0) => 1-hexadecanoyl-sn-glycerol 3-phosphate + H+ + Phosphate in the cytosol. Acyl-phosphate:glycerol-3-phosphate acyltransferase (C16:0), encoded by WP_012963946.1.
- 1-hexadecanoyl-sn-glycerol 3-phosphate + Palmitoyl-ACP (n-C16:0ACP) => Acyl carrier protein + 1,2-dihexadecanoyl-sn-glycerol 3-phosphate in the cytosol. 1-hexadecanoyl-sn-glycerol 3-phosphate O-acyltransferase (n-C16:0) (EC 2.3.1.51), encoded by WP_012963931.1.
- CTP + H+ + 1,2-dihexadecanoyl-sn-glycerol 3-phosphate => CDP-1,2-dihexadecanoylglycerol + Diphosphate in the cytosol. CDP-diacylglycerol synthetase (n-C16:0) (EC 2.7.7.41), encoded by WP_012963481.1 or WP_012964419.1.
- CDP-1,2-dihexadecanoylglycerol + Glycerol 3-phosphate => CMP + H+ + Phosphatidylglycerophosphate (dihexadecanoyl, n-C16:0) in the cytosol. Phosphatidylglycerol synthase (n-C16:0) (EC 2.7.8.5), encoded by WP_012963155.1.
- H2O + Phosphatidylglycerophosphate (dihexadecanoyl, n-C16:0) => Phosphatidylglycerol (dihexadecanoyl, n-C16:0) + Phosphate in the cytosol. Phosphatidylglycerol phosphate phosphatase (n-C16:0) (EC 3.1.3.27), encoded by WP_012962974.1.
- H+ + Cis-hexadec-9-enoyl-[acyl-carrier protein] (n-C16:1) + Phosphate => Acyl carrier protein + Hexadecanoyl-phosphate (n-C16:1) in the cytosol. Acyl-(acyl carrier protein):phosphate acyltransferase (C16:1), encoded by WP_012963443.1.
- Glycerol 3-phosphate + Hexadecanoyl-phosphate (n-C16:1) => 1-hexadec-9-enoyl-sn-glycerol 3-phosphate + H+ + Phosphate in the cytosol. Acyl-phosphate:glycerol-3-phosphate acyltransferase (C16:1), encoded by WP_012963946.1.
- 1-hexadec-9-enoyl-sn-glycerol 3-phosphate + Cis-hexadec-9-enoyl-[acyl-carrier protein] (n-C16:1) => Acyl carrier protein + 1,2-dihexadec-9-enoyl-sn-glycerol 3-phosphate in the cytosol. 1-hexadec-7-enoyl-sn-glycerol 3-phosphate O-acyltransferase (n-C16:1) (EC 2.3.1.51), encoded by WP_012963931.1.
- CTP + H+ + 1,2-dihexadec-9-enoyl-sn-glycerol 3-phosphate => CDP-1,2-dihexadec-9-enoylglycerol + Diphosphate in the cytosol. CDP-diacylglycerol synthetase (n-C16:1) (EC 2.7.7.41), encoded by WP_012963481.1 or WP_012964419.1.
- CDP-1,2-dihexadec-9-enoylglycerol + Glycerol 3-phosphate => CMP + H+ + Phosphatidylglycerophosphate (dihexadec-9-enoyl, n-C16:1) in the cytosol. Phosphatidylglycerol synthase (n-C16:1) (EC 2.7.8.5), encoded by WP_012963155.1.
- H2O + Phosphatidylglycerophosphate (dihexadec-9-enoyl, n-C16:1) => Phosphatidylglycerol (dihexadec-9-enoyl, n-C16:1) + Phosphate in the cytosol. Phosphatidylglycerol phosphate phosphatase (n-C16:1) (EC 3.1.3.27), encoded by WP_012962974.1.
- H+ + Octadecanoyl-ACP (n-C18:0ACP) + Phosphate => Acyl carrier protein + Octadecanoyl-phosphate (n-C18:0) in the cytosol. Acyl-(acyl carrier protein):phosphate acyltransferase (C18:0), encoded by WP_012963443.1.
- Glycerol 3-phosphate + Octadecanoyl-phosphate (n-C18:0) => 1-octadecanoyl-sn-glycerol 3-phosphate + H+ + Phosphate in the cytosol. Acyl-phosphate:glycerol-3-phosphate acyltransferase (C18:0), encoded by WP_012963946.1.
- 1-octadecanoyl-sn-glycerol 3-phosphate + Octadecanoyl-ACP (n-C18:0ACP) => Acyl carrier protein + 1,2-dioctadecanoyl-sn-glycerol 3-phosphate in the cytosol. 1-octadecanoyl-sn-glycerol 3-phosphate O-acyltransferase (n-C18:0) (EC 2.3.1.51), encoded by WP_012963931.1.
- CTP + H+ + 1,2-dioctadecanoyl-sn-glycerol 3-phosphate => CDP-1,2-dioctadecanoylglycerol + Diphosphate in the cytosol. CDP-diacylglycerol synthetase (n-C18:0) (EC 2.7.7.41), encoded by WP_012963481.1 or WP_012964419.1.
- CDP-1,2-dioctadecanoylglycerol + Glycerol 3-phosphate => CMP + H+ + Phosphatidylglycerophosphate (dioctadecanoyl, n-C18:0) in the cytosol. Phosphatidylglycerol synthase (n-C18:0) (EC 2.7.8.5), encoded by WP_012963155.1.
- H2O + Phosphatidylglycerophosphate (dioctadecanoyl, n-C18:0) => Phosphatidylglycerol (dioctadecanoyl, n-C18:0) + Phosphate in the cytosol. Phosphatidylglycerol phosphate phosphatase (n-C18:0) (EC 3.1.3.27), encoded by WP_012962974.1.
- H+ + Cis-octadec-11-enoyl-[acyl-carrier protein] (n-C18:1) + Phosphate => Acyl carrier protein + Octadecanoyl-phosphate (n-C18:1) in the cytosol. Acyl-(acyl carrier protein):phosphate acyltransferase (C18:1), encoded by WP_012963443.1.
- Glycerol 3-phosphate + Octadecanoyl-phosphate (n-C18:1) => 1-octadec-11-enoyl-sn-glycerol 3-phosphate + H+ + Phosphate in the cytosol. Acyl-phosphate:glycerol-3-phosphate acyltransferase (C18:1), encoded by WP_012963946.1.
- 1-octadec-11-enoyl-sn-glycerol 3-phosphate + Cis-octadec-11-enoyl-[acyl-carrier protein] (n-C18:1) => Acyl carrier protein + 1,2-dioctadec-11-enoyl-sn-glycerol 3-phosphate in the cytosol. 1-octadec-7-enoyl-sn-glycerol 3-phosphate O-acyltransferase (n-C18:1) (EC 2.3.1.51), encoded by WP_012963931.1.
- CTP + H+ + 1,2-dioctadec-11-enoyl-sn-glycerol 3-phosphate => CDP-1,2-dioctadec-11-enoylglycerol + Diphosphate in the cytosol. CDP-diacylglycerol synthetase (n-C18:1) (EC 2.7.7.41), encoded by WP_012963481.1 or WP_012964419.1.
- CDP-1,2-dioctadec-11-enoylglycerol + Glycerol 3-phosphate => CMP + H+ + Phosphatidylglycerophosphate (dioctadec-11-enoyl, n-C18:1) in the cytosol. Phosphatidylglycerol synthase (n-C18:1) (EC 2.7.8.5), encoded by WP_012963155.1.
- H2O + Phosphatidylglycerophosphate (dioctadec-11-enoyl, n-C18:1) => Phosphatidylglycerol (dioctadec-11-enoyl, n-C18:1) + Phosphate in the cytosol. Phosphatidylglycerol phosphate phosphatase (n-C18:1) (EC 3.1.3.27), encoded by WP_012962974.1.
- 2-Acyl-sn-glycero-3-phosphoglycerol (n-C12:0) + H2O => Dodecanoate (n-C12:0) + Glycerophosphoglycerol + H+ in the cytosol. Lysophospholipase L2 (2-acylglycerophosphoglycerol, n-C12:0), no gene assigned.
- 2-Acyl-sn-glycero-3-phosphoethanolamine (n-C12:0) + ATP + Dodecanoate (n-C12:0) => AMP + Phosphatidylethanolamine (didodecanoyl, n-C12:0) + Diphosphate in the cytosol. 2-acyl-glycerophospho-ethanolamine acyltransferase (n-C12:0), encoded by WP_012962852.1.
- 2-Acyl-sn-glycero-3-phosphoglycerol (n-C12:0) + ATP + Dodecanoate (n-C12:0) => AMP + Phosphatidylglycerol (didodecanoyl, n-C12:0) + Diphosphate in the cytosol. 2-acyl-glycerophospho-glycerol acyltransferase (n-C12:0), encoded by WP_012962852.1.
- Glycerophosphoglycerol + H2O => Glycerol + Glycerol 3-phosphate + H+ in the cytosol. Glycerophosphodiester phosphodiesterase (Glycerophosphoglycerol) (EC 3.1.4.46), no gene assigned.
- Glycerol 3-phosphate + NAD+ <=> Dihydroxyacetone phosphate + H+ + NADH in the cytosol. Glycerol-3-phosphate dehydrogenase (NAD) (EC 1.1.1.94), encoded by WP_012963472.1.
- 2-Acyl-sn-glycero-3-phosphoglycerol (n-C14:0) + H2O => Glycerophosphoglycerol + H+ + Tetradecanoate (n-C14:0) in the cytosol. Lysophospholipase L2 (2-acylglycerophosphoglycerol, n-C14:0), no gene assigned.
- 2-Acyl-sn-glycero-3-phosphoethanolamine (n-C14:0) + ATP + Tetradecanoate (n-C14:0) => AMP + Phosphatidylethanolamine (ditetradecanoyl, n-C14:0) + Diphosphate in the cytosol. 2-acyl-glycerophospho-ethanolamine acyltransferase (n-C14:0), encoded by WP_012962852.1.
- 2-Acyl-sn-glycero-3-phosphoglycerol (n-C14:0) + ATP + Tetradecanoate (n-C14:0) => AMP + Phosphatidylglycerol (ditetradecanoyl, n-C14:0) + Diphosphate in the cytosol. 2-acyl-glycerophospho-glycerol acyltransferase (n-C14:0), encoded by WP_012962852.1.
- 2-Acyl-sn-glycero-3-phosphoglycerol (n-C14:1) + H2O => Glycerophosphoglycerol + H+ + Tetradecenoate (n-C14:1) in the cytosol. Lysophospholipase L2 (2-acylglycerophosphoglycerol, n-C14:1), no gene assigned.
- 2-Acyl-sn-glycero-3-phosphoethanolamine (n-C14:1) + ATP + Tetradecenoate (n-C14:1) => AMP + Phosphatidylethanolamine (ditetradec-7-enoyl, n-C14:1) + Diphosphate in the cytosol. 2-acyl-glycerophospho-ethanolamine acyltransferase (n-C14:1), encoded by WP_012962852.1.
- 2-Acyl-sn-glycero-3-phosphoglycerol (n-C14:1) + ATP + Tetradecenoate (n-C14:1) => AMP + Phosphatidylglycerol (ditetradec-7-enoyl, n-C14:1) + Diphosphate in the cytosol. 2-acyl-glycerophospho-glycerol acyltransferase (n-C14:1), encoded by WP_012962852.1.
- 2-Acyl-sn-glycero-3-phosphoglycerol (n-C16:0) + H2O => Glycerophosphoglycerol + H+ + Hexadecanoate (n-C16:0) in the cytosol. Lysophospholipase L2 (2-acylglycerophosphoglycerol, n-C16:0), no gene assigned.
- 2-Acyl-sn-glycero-3-phosphoethanolamine (n-C16:0) + ATP + Hexadecanoate (n-C16:0) => AMP + Phosphatidylethanolamine (dihexadecanoyl, n-C16:0) + Diphosphate in the cytosol. 2-acyl-glycerophospho-ethanolamine acyltransferase (n-C16:0) (EC 2.3.1.40), encoded by WP_012962852.1.
- 2-Acyl-sn-glycero-3-phosphoglycerol (n-C16:0) + ATP + Hexadecanoate (n-C16:0) => AMP + Phosphatidylglycerol (dihexadecanoyl, n-C16:0) + Diphosphate in the cytosol. 2-acyl-glycerophospho-glycerol acyltransferase (n-C16:0), encoded by WP_012962852.1.
- 2-Acyl-sn-glycero-3-phosphoglycerol (n-C16:1) + H2O => Glycerophosphoglycerol + H+ + Hexadecenoate (n-C16:1) in the cytosol. Lysophospholipase L2 (2-acylglycerophosphoglycerol, n-C16:1), no gene assigned.
- 2-Acyl-sn-glycero-3-phosphoethanolamine (n-C16:1) + ATP + Hexadecenoate (n-C16:1) => AMP + Phosphatidylethanolamine (dihexadec-9enoyl, n-C16:1) + Diphosphate in the cytosol. 2-acyl-glycerophospho-ethanolamine acyltransferase (n-C16:1), encoded by WP_012962852.1.
- 2-Acyl-sn-glycero-3-phosphoglycerol (n-C16:1) + ATP + Hexadecenoate (n-C16:1) => AMP + Phosphatidylglycerol (dihexadec-9-enoyl, n-C16:1) + Diphosphate in the cytosol. 2-acyl-glycerophospho-glycerol acyltransferase (n-C16:1), encoded by WP_012962852.1.
- 2-Acyl-sn-glycero-3-phosphoglycerol (n-C18:0) + H2O => Glycerophosphoglycerol + H+ + Octadecanoate (n-C18:0) in the cytosol. Lysophospholipase L2 (2-acylglycerophosphoglycerol, n-C18:0), no gene assigned.
- 2-Acyl-sn-glycero-3-phosphoethanolamine (n-C18:0) + ATP + Octadecanoate (n-C18:0) => AMP + Phosphatidylethanolamine (dioctadecanoyl, n-C18:0) + Diphosphate in the cytosol. 2-acyl-glycerophospho-ethanolamine acyltransferase (n-C18:0) (EC 2.3.1.40), encoded by WP_012962852.1.
- 2-Acyl-sn-glycero-3-phosphoglycerol (n-C18:0) + ATP + Octadecanoate (n-C18:0) => AMP + Phosphatidylglycerol (dioctadecanoyl, n-C18:0) + Diphosphate in the cytosol. 2-acyl-glycerophospho-glycerol acyltransferase (n-C18:0), encoded by WP_012962852.1.
- 2-Acyl-sn-glycero-3-phosphoglycerol (n-C18:1) + H2O => Glycerophosphoglycerol + H+ + Octadecenoate (n-C18:1) in the cytosol. Lysophospholipase L2 (2-acylglycerophosphoglycerol, n-C18:1), no gene assigned.
- 2-Acyl-sn-glycero-3-phosphoethanolamine (n-C18:1) + ATP + Octadecenoate (n-C18:1) => AMP + Phosphatidylethanolamine (dioctadec-11-enoyl, n-C18:1) + Diphosphate in the cytosol. 2-acyl-glycerophospho-ethanolamine acyltransferase (n-C18:1), encoded by WP_012962852.1.
- 2-Acyl-sn-glycero-3-phosphoglycerol (n-C18:1) + ATP + Octadecenoate (n-C18:1) => AMP + Phosphatidylglycerol (dioctadec-11-enoyl, n-C18:1) + Diphosphate in the cytosol. 2-acyl-glycerophospho-glycerol acyltransferase (n-C18:1), encoded by WP_012962852.1.
- H2O + Phosphatidylglycerophosphate (didodecanoyl, n-C12:0) => Phosphatidylglycerol (didodecanoyl, n-C12:0) + Phosphate in the periplasm. Phosphatidylglycerol phosphate phosphatase (periplasm, n-C14:0) (EC 3.1.3.27), encoded by WP_012962974.1.
- H2O + Phosphatidylglycerol (didodecanoyl, n-C12:0) => 2-Acyl-sn-glycero-3-phosphoglycerol (n-C12:0) + Dodecanoate (n-C12:0) + H+ in the periplasm. Phospholipase A1 (phosphatidylglycerol, n-C12:0) (periplasm), no gene assigned.
- H2O + Phosphatidylglycerophosphate (ditetradecanoyl, n-C14:0) => Phosphatidylglycerol (ditetradecanoyl, n-C14:0) + Phosphate in the periplasm. Phosphatidylglycerol phosphate phosphatase (periplasm, n-C14:0), encoded by WP_012962974.1.
- H2O + Phosphatidylglycerol (ditetradecanoyl, n-C14:0) => 2-Acyl-sn-glycero-3-phosphoglycerol (n-C14:0) + H+ + Tetradecanoate (n-C14:0) in the periplasm. Phospholipase A1 (phosphatidylglycerol, n-C14:0) (periplasm), no gene assigned.
- H2O + Phosphatidylglycerophosphate (ditetradec-7-enoyl, n-C14:1) => Phosphatidylglycerol (ditetradec-7-enoyl, n-C14:1) + Phosphate in the periplasm. Phosphatidylglycerol phosphate phosphatase (periplasm, n-C14:1), encoded by WP_012962974.1.
- H2O + Phosphatidylglycerol (ditetradec-7-enoyl, n-C14:1) => 2-Acyl-sn-glycero-3-phosphoglycerol (n-C14:1) + H+ + Tetradecenoate (n-C14:1) in the periplasm. Phospholipase A1 (phosphatidylglycerol, n-C14:1) (periplasm), no gene assigned.
- H2O + Phosphatidylglycerophosphate (dihexadecanoyl, n-C16:0) => Phosphatidylglycerol (dihexadecanoyl, n-C16:0) + Phosphate in the periplasm. Phosphatidylglycerol phosphate phosphatase (periplasm, n-C16:0) (EC 3.1.3.27), encoded by WP_012962974.1.
- H2O + Phosphatidylglycerol (dihexadecanoyl, n-C16:0) => 2-Acyl-sn-glycero-3-phosphoglycerol (n-C16:0) + H+ + Hexadecanoate (n-C16:0) in the periplasm. Phospholipase A1 (phosphatidylglycerol, n-C16:0) (periplasm), no gene assigned.
- H2O + Phosphatidylglycerophosphate (dihexadec-9-enoyl, n-C16:1) => Phosphatidylglycerol (dihexadec-9-enoyl, n-C16:1) + Phosphate in the periplasm. Phosphatidylglycerol phosphate phosphatase (periplasm, n-C16:1) (EC 3.1.3.27), encoded by WP_012962974.1.
- H2O + Phosphatidylglycerol (dihexadec-9-enoyl, n-C16:1) => 2-Acyl-sn-glycero-3-phosphoglycerol (n-C16:1) + H+ + Hexadecenoate (n-C16:1) in the periplasm. Phospholipase A1 (phosphatidylglycerol, n-C16:1) (periplasm), no gene assigned.
- H2O + Phosphatidylglycerol (dihexadec-9-enoyl, n-C16:1) => 1-Acyl-sn-glycero-3-phosphoglycerol (n-C16:1) + H+ + Hexadecenoate (n-C16:1) in the periplasm. Phospholipase A2 (phosphatidylglycerol, n-C16:1) (periplasm), no gene assigned.
- 1-Acyl-sn-glycero-3-phosphoglycerol (n-C16:1) + H2O => Glycerophosphoglycerol + H+ + Hexadecenoate (n-C16:1) in the periplasm. Lysophospholipase L1 (2-acylglycerophosphoglycerol, n-C16:1) (periplasm), no gene assigned.
- H2O + Phosphatidylglycerophosphate (dioctadecanoyl, n-C18:0) => Phosphatidylglycerol (dioctadecanoyl, n-C18:0) + Phosphate in the periplasm. Phosphatidylglycerol phosphate phosphatase (periplasm, n-C18:0) (EC 3.1.3.27), encoded by WP_012962974.1.
- H2O + Phosphatidylglycerol (dioctadecanoyl, n-C18:0) => 2-Acyl-sn-glycero-3-phosphoglycerol (n-C18:0) + H+ + Octadecanoate (n-C18:0) in the periplasm. Phospholipase A1 (phosphatidylglycerol, n-C18:0) (periplasm), no gene assigned.
- H2O + Phosphatidylglycerophosphate (dioctadec-11-enoyl, n-C18:1) => Phosphatidylglycerol (dioctadec-11-enoyl, n-C18:1) + Phosphate in the periplasm. Phosphatidylglycerol phosphate phosphatase (periplasm, n-C18:1) (EC 3.1.3.27), encoded by WP_012962974.1.
- H2O + Phosphatidylglycerol (dioctadec-11-enoyl, n-C18:1) => 2-Acyl-sn-glycero-3-phosphoglycerol (n-C18:1) + H+ + Octadecenoate (n-C18:1) in the periplasm. Phospholipase A1 (phosphatidylglycerol, n-C18:1) (periplasm), no gene assigned.
- H2O + Phosphatidylethanolamine (didodecanoyl, n-C12:0) => 2-Acyl-sn-glycero-3-phosphoethanolamine (n-C12:0) + Dodecanoate (n-C12:0) + H+ in the periplasm. Phospholipase A1 (phosphatidylethanolamine, n-C12:0) (periplasm), no gene assigned.
- H2O + Phosphatidylethanolamine (ditetradecanoyl, n-C14:0) => 2-Acyl-sn-glycero-3-phosphoethanolamine (n-C14:0) + H+ + Tetradecanoate (n-C14:0) in the periplasm. Phospholipase A1 (phosphatidylethanolamine, n-C14:0) (periplasm), no gene assigned.
- H2O + Phosphatidylethanolamine (ditetradec-7-enoyl, n-C14:1) => 2-Acyl-sn-glycero-3-phosphoethanolamine (n-C14:1) + H+ + Tetradecenoate (n-C14:1) in the periplasm. Phospholipase A1 (phosphatidylethanolamine, n-C14:1) (periplasm), no gene assigned.
- H2O + Phosphatidylethanolamine (dihexadecanoyl, n-C16:0) => 2-Acyl-sn-glycero-3-phosphoethanolamine (n-C16:0) + H+ + Hexadecanoate (n-C16:0) in the periplasm. Phospholipase A1 (phosphatidylethanolamine, n-C16:0) (periplasm) (EC 3.1.1.32), no gene assigned.
- H2O + Phosphatidylethanolamine (dihexadec-9enoyl, n-C16:1) => 2-Acyl-sn-glycero-3-phosphoethanolamine (n-C16:1) + H+ + Hexadecenoate (n-C16:1) in the periplasm. Phospholipase A1 (phosphatidylethanolamine, n-C16:1) (periplasm), no gene assigned.
- H2O + Phosphatidylethanolamine (dioctadecanoyl, n-C18:0) => 2-Acyl-sn-glycero-3-phosphoethanolamine (n-C18:0) + H+ + Octadecanoate (n-C18:0) in the periplasm. Phospholipase A1 (phosphatidylethanolamine, n-C18:0) (periplasm) (EC 3.1.1.32), no gene assigned.
- H2O + Phosphatidylethanolamine (dioctadec-11-enoyl, n-C18:1) => 2-Acyl-sn-glycero-3-phosphoethanolamine (n-C18:1) + H+ + Octadecenoate (n-C18:1) in the periplasm. Phospholipase A1 (phosphatidylethanolamine, n-C18:1) (periplasm), no gene assigned.
- 5 H+ + 3 NADH + Sulfite => 3 H2O + Hydrogen sulfide + 3 NAD+ in the cytosol. Sulfite reductase, no gene assigned.

Genes: WP_012962852.1, WP_012963443.1, WP_012963931.1, WP_012963946.1, WP_012963481.1, WP_012964419.1, WP_012963472.1, WP_012962974.1, WP_012963155.1